Type III secretion system in Marinobacter nauticus ATCC 49840

Genome GCF_000284615.1 (Gammaproteobacteria); 6 of 37 orthologous groups present.

- FlgN, Flagellar biosynthesis/type III secretory pathway chaperone FlgN (COG3418): MARHY_RS09985 (WP_014421703.1, 156 aa)
- MltE, Lytic murein transglycosylase or regulatory protein (may contain LysM/invasin domain), includes type III secretion system proteins IagB/IpgF/YsaH (COG0741): MARHY_RS13380 (WP_014422261.1, 237 aa)
- SctL, Flagellar biosynthesis/Type III secretion system stator protein FliH/YscL/OrgB/HrpE, SctL family (COG1317): MARHY_RS06245 (WP_226374408.1, 186 aa)
- SctN, Flagellar biosynthesis/Type III secretion system ATPase FliI/YscN/InvC/EscN, SctN family (COG1157): MARHY_RS06250 (WP_011785468.1, 463 aa)
- SctQ, Flagellar biosynthesis/Type III secretion system protein FliN/YscQ/SpaO/HrcQ, SctQ family (COG1886): MARHY_RS06290 (WP_014421040.1, 166 aa)
- YlqH, Type III secretion system substrate exporter, FlhB-like (COG2257): MARHY_RS06410 (WP_011785436.1, 106 aa)
Not found in this genome: LcrH (COG6021), LcrQ (COG6030), SctA (COG6009), SctB (COG6010), SctD (COG6011), SctE (COG5613), SctF (COG6012), SctG (COG3126), SctI (COG6013), SctJ (COG4669), SctK (COG6014), SctO (COG6015), SctP (COG6016), SctR (COG4790), SctS (COG4794), SctT (COG4791), SctU (COG4792), SctV (COG4789), SctW (COG6017), SycN (COG6023), TyeA (COG6024), YopE (COG6025), YopH (COG5599), YopM (COG4886), YopP (COG6026), YopR (COG6028), YopT (COG6029), YscB (COG6020), YscE (COG6019), YscG (COG6018), YscX (COG6022)
